Arginine and proline metabolism in Haloplasma contractile SSD 17B
Subsystem of EMBL GEMs Haloplasma contractile SSD 17B, a genome-scale metabolic model of Haloplasma contractile SSD 17B. It holds 12 reactions and 9 genes.
The model file names no subsystems; reactions are grouped by the subsystem or pathway that their identifiers have in BiGG, VMH, KEGG or MetaCyc, so a group may be only a fragment of its pathway.

- N2-Acetyl-L-ornithine + 2-Oxoglutarate <=> N-Acetyl-L-glutamate 5-semialdehyde + L-Glutamate in the cytosol. Acetylornithine transaminase (EC 2.6.1.11), encoded by WP_084415593.1.
- S-Adenosyl-L-methionine + H+ => S-Adenosylmethioninamine + CO2 in the cytosol. Adenosylmethionine decarboxylase (EC 4.1.1.50), encoded by WP_008825087.1.
- S-Adenosylmethioninamine + Putrescine => 5-Methylthioadenosine + H+ + Spermidine in the cytosol. Spermidine synthase (EC 2.5.1.16), encoded by WP_008825089.1.
- 5-Methylthioadenosine + H2O => 5-Methylthio-D-ribose + Adenine in the cytosol. Methylthioadenosine nucleosidase (EC 3.2.2.9), encoded by WP_008826172.1.
- L-Arginine + H+ => Agmatine + CO2 in the cytosol. Arginine decarboxylase (EC 4.1.1.19), encoded by WP_008825088.1.
- Agmatine + H2O => Putrescine + Urea in the cytosol. Agmatinase (EC 3.5.3.11), encoded by WP_008825090.1.
- Carbamoyl phosphate + Ornithine <=> L-Citrulline + H+ + Phosphate in the cytosol. Ornithine carbamoyltransferase (EC 2.1.3.3), encoded by WP_008825158.1 or WP_008825445.1.
- H+ + Ornithine => CO2 + Putrescine in the cytosol. Ornithine Decarboxylase (EC 4.1.1.17), encoded by WP_008825088.1.
- 2-Oxoglutarate + Ornithine => L-Glutamate + L-Glutamate 5-semialdehyde in the cytosol. Ornithine transaminase (EC 2.6.1.13), encoded by WP_084415593.1.
- L-Glutamate 5-semialdehyde => 1-Pyrroline-5-carboxylate + H+ + H2O in the cytosol. L-glutamate 5-semialdehyde dehydratase (spontaneous), spontaneous (no gene).
- 1-Pyrroline-5-carboxylate + 2 H+ + Nicotinamide adenine dinucleotide phosphate - reduced => Nicotinamide adenine dinucleotide phosphate + L-Proline in the cytosol. Pyrroline-5-carboxylate reductase (EC 1.5.1.2), encoded by WP_008825471.1.
- 1-Pyrroline-5-carboxylate + 2 H+ + Nicotinamide adenine dinucleotide - reduced => Nicotinamide adenine dinucleotide + L-Proline in the cytosol. Pyrroline-5-carboxylate reductase(nadh) (EC 1.5.99.8), encoded by WP_008825471.1.

Genes: WP_084415593.1, WP_008825087.1, WP_008825090.1, WP_008825088.1, WP_008826172.1, WP_008825158.1, WP_008825445.1, WP_008825471.1, WP_008825089.1